ABC transporters - Gimesia benthica
KEGG pathway gim02010
Organism: Gimesia benthica (Prokaryotes > Bacteria > Planctomycetota > Gimesia)
Projected from a reference pathway through KEGG orthologs, so not all of it need apply to this organism.
Class: Environmental Information Processing > Membrane transport

The ATP-binding cassette (ABC) transporters form one of the largest known protein families, and are widespread in bacteria, archaea, and eukaryotes. They couple ATP hydrolysis to active transport of a wide variety of substrates such as ions, sugars, lipids, sterols, peptides, proteins, and drugs. The structure of a prokaryotic ABC transporter usually consists of three components; typically two integral membrane proteins each having six transmembrane segments, two peripheral proteins that bind and hydrolyze ATP, and a periplasmic (or lipoprotein) substrate-binding protein. Many of the genes for the three components form operons as in fact observed in many bacterial and archaeal genomes. On the other hand, in a typical eukaryotic ABC transporter, the membrane spanning protein and the ATP-binding protein are fused, forming a multi-domain protein with the membrane-spanning domain (MSD) and the nucleotide-binding domain (NBD).

Interactions and regulation (reference wiring, genes placed by orthology)
Key: -> activation, -| inhibition, => induced expression, =| repressed expression, --- binding, -+- dissociation, ..> indirect effect, -/- lost interaction, ... state change.
Orthophosphate is linked to the complex of F1728_11640 [pstB] + pstA + pstC + F1728_11655 [pstS] (relation type not given)
Lipopolysaccharide is linked to the complex of F1728_21950 [wzt] + F1728_21955 [wzm] (relation type not given)
Sodium cation is linked to the complex of F1728_26140 [natA]/F1728_11795 [natA] + F1728_26145 [natB]/F1728_11790 [natB] (relation type not given)
Fe3+ is linked to the complex of F1728_30550 [afuB] + F1728_30545 [afuA] (relation type not given)
Molybdate is linked to the complex of F1728_01800 [modC] + F1728_01805 [modB] + modA (relation type not given)
Lipoprotein is linked to the complex of F1728_16970 [lolD]/F1728_12790 [lolD] + F1728_12795 [lolC_E_F] (relation type not given)
Lipopolysaccharide is linked to the complex of lptB + F1728_23420 [lptG] + F1728_04165 [lptF] (relation type not given)
Phospholipid is linked to the complex of F1728_07705 [mlaF] + F1728_07710 [mlaE] + F1728_07700 [mlaD] (relation type not given)
Zinc cation is linked to F1728_26820 [znuA] (relation type not given)
Zinc cation/Manganese/Fe2+ is linked to the complex of F1728_11825 [troB] + F1728_11835 [troD] + F1728_11830 [troC] + F1728_11820 [troA] (relation type not given)
AI-2/D-Ribose/D-Xylose is linked to the complex of F1728_03430 [rbsA]/F1728_14695 [rbsA]/F1728_26880 [rbsA] + F1728_14700 [rbsB] group (F1728_14700 [rbsB], F1728_26875 [rbsC], F1728_14690 [rbsC], F1728_03425 [rbsC]) + F1728_26885 [rbsB]/F1728_03435 [rbsB]/F1728_14700 [rbsB] (relation type not given)

Genes
modA (F1728_01810): molybdate ABC transporter substrate-binding protein [K02020]
F1728_01805: ABC transporter permease [K02018]
F1728_01800: ATP-binding cassette domain-containing protein [K02017; EC 7.3.2.5]
F1728_30545: extracellular solute-binding protein [K02012]
F1728_30550: hypothetical protein [K02011]
F1728_07700: MCE family protein [K02067]
F1728_07710: ABC transporter permease [K02066]
F1728_07705: ATP-binding cassette domain-containing protein [K02065]
F1728_26885: substrate-binding domain-containing protein [K10439]
F1728_03435: sugar ABC transporter substrate-binding protein [K10439]
F1728_14700: sugar ABC transporter substrate-binding protein [K10439, K10440]
F1728_26875: ABC transporter permease [K10440]
F1728_14690: ABC transporter permease [K10440]
F1728_03425: ABC transporter permease [K10440]
F1728_03430: sugar ABC transporter ATP-binding protein [K10441; EC 7.5.2.7]
F1728_14695: sugar ABC transporter ATP-binding protein [K10441; EC 7.5.2.7]
F1728_26880: sugar ABC transporter ATP-binding protein [K10441; EC 7.5.2.7]
F1728_11655: PstS family phosphate ABC transporter substrate-binding protein [K02040]
pstC (F1728_11650): phosphate ABC transporter permease subunit PstC [K02037]
pstA (F1728_11645): phosphate ABC transporter permease PstA [K02038]
F1728_11640: phosphate ABC transporter ATP-binding protein [K02036; EC 7.3.2.1]
F1728_26820: zinc ABC transporter substrate-binding protein [K09815]
F1728_11820: manganese transporter [K11707]
F1728_11830: iron chelate uptake ABC transporter family permease subunit [K11708]
F1728_11835: iron ABC transporter [K11709]
F1728_11825: ABC transporter ATP-binding protein [K11710; EC 7.2.2.5]
F1728_21955: ABC transporter permease [K09690]
F1728_21950: ABC transporter ATP-binding protein [K09691; EC 7.5.2.14]
F1728_26145: CPBP family intramembrane metalloprotease [K09696]
F1728_11790: ABC transporter permease subunit [K09696]
F1728_26140: ATP-binding cassette domain-containing protein [K09697; EC 7.2.2.4]
F1728_11795: ATP-binding cassette domain-containing protein [K09697; EC 7.2.2.4]
F1728_12795: ABC transporter permease [K09808]
F1728_16970: ABC transporter ATP-binding protein [K09810; EC 7.6.2.-]
F1728_12790: ABC transporter ATP-binding protein [K09810; EC 7.6.2.-]
F1728_04165: LptF/LptG family permease [K07091]
F1728_23420: YjgP/YjgQ family permease [K11720]
lptB (F1728_16295): LPS export ABC transporter ATP-binding protein [K06861; EC 7.5.2.5]
F1728_22585: ABC transporter ATP-binding protein [K11085; EC 7.5.2.6]
